# Protein translocation > endoplasmic reticulum > GET post-translational insertion system > GET4-GET5 scaffold subcomplex > GET3-recruitment component GET4

Organism: Eucalyptus grandis
Source: MapMan bin assignment (PLAZA 5.0)

Genes assigned to this bin (1):
- LOC104454188 (Golgi to ER traffic protein 4 homolog)

Identifier: 23.3.2.3.1
Parent bin: Protein translocation > endoplasmic reticulum > GET post-translational insertion system > GET4-GET5 scaffold subcomplex
